Pathway: Bacterial secretion system - Pseudoclavibacter triregionum
KEGG pathway psev03070
Organism: Pseudoclavibacter triregionum (Prokaryotes > Bacteria > Actinomycetota > Pseudoclavibacter)
The steps and any description are KEGG's general ones. This genome's genes are matched to them by orthology.
Class: Environmental Information Processing > Membrane transport

Gram-negative bacteria secrete a wide range of proteins whose functions include biogenesis of organelles, such as pilli and flagella, nutrient acquisition, virulence, and efflux of drugs and other toxins. Six distinct secretion systems have been shown to mediate protein export through the inner and outer membranes of Gram-negative bacteria. These pathways are highly conserved throughout the Gram-negative bacterial species. In Gram-positive bacteria, secreted proteins are commonly translocated across the single membrane by the Sec pathway or the two-arginine (Tat) pathway.

Genes:
  secD (USB125703_01766): Protein translocase subunit SecD [K03072]
  secF (USB125703_01767): Protein translocase subunit SecF [K03074]
  secE (USB125703_00912): Protein translocase subunit SecE [K03073]
  secG (USB125703_01851): putative protein-export membrane protein SecG [K03075]
  secY (USB125703_00417): Protein translocase subunit SecY [K03076]
  USB125703_01765: hypothetical protein [K03210]
  yidC (USB125703_00726): Membrane protein insertase YidC [K03217]
  secA (USB125703_01080): Protein translocase subunit SecA [K03070; EC 7.4.2.8]
  ftsY (USB125703_01217): Signal recognition particle receptor FtsY [K03110]
  ffh (USB125703_01219): Signal recognition particle protein [K03106; EC 3.6.5.4]
  tatA (USB125703_01911): Sec-independent protein translocase protein TatA [K03116]
  tatB (USB125703_01441): Sec-independent protein translocase protein TatB [K03117]
  tatC (USB125703_01912): Sec-independent protein translocase protein TatC [K03118]
